A KEGG organism pathway
Organism: Pseudescherichia vulneris (Prokaryotes > Bacteria > Enterobacteria > Pseudescherichia)
Derived from the reference map by orthology, which does not show that the pathway is active here.
Only part of this genome's gene assignments is listed here.

[Reaction sequence 1]
1) L-Aspartate => 4-Phospho-L-aspartate. ATP + L-Aspartate <=> ADP + 4-Phospho-L-aspartate (R00480, EC 2.7.2.4). Catalysed by aspartate kinase: lysC (LMA04_11345), lysC (LMA04_13755); bifunctional aspartokinase / homoserine dehydrogenase 1: thrA (LMA04_13860); bifunctional aspartokinase / homoserine dehydrogenase 2: LMA04_12945.
2) 4-Phospho-L-aspartate => L-Aspartate 4-semialdehyde. L-Aspartate 4-semialdehyde + Orthophosphate + NADP+ <=> 4-Phospho-L-aspartate + NADPH + H+ (R02291, EC 1.2.1.11). Catalysed by aspartate-semialdehyde dehydrogenase: asd (LMA04_11095).
3) L-Aspartate 4-semialdehyde => (2S,4S)-4-Hydroxy-2,3,4,5-tetrahydrodipicolinate. L-Aspartate 4-semialdehyde + Pyruvate <=> (2S,4S)-4-Hydroxy-2,3,4,5-tetrahydrodipicolinate + H2O (R10147, EC 4.3.3.7). Catalysed by 4-hydroxy-tetrahydrodipicolinate synthase: LMA04_01590, dapA (LMA04_18085).
4) (2S,4S)-4-Hydroxy-2,3,4,5-tetrahydrodipicolinate => 2,3,4,5-Tetrahydrodipicolinate. 2,3,4,5-Tetrahydrodipicolinate + NAD+ + H2O <=> (2S,4S)-4-Hydroxy-2,3,4,5-tetrahydrodipicolinate + NADH + H+ (R04198, EC 1.17.1.8). Catalysed by 4-hydroxy-tetrahydrodipicolinate reductase: dapB (LMA04_15520). Alternatively: 2,3,4,5-Tetrahydrodipicolinate + NADP+ + H2O <=> (2S,4S)-4-Hydroxy-2,3,4,5-tetrahydrodipicolinate + NADPH + H+ (R04199, EC 1.17.1.8). Catalysed by 4-hydroxy-tetrahydrodipicolinate reductase: dapB.
5) 2,3,4,5-Tetrahydrodipicolinate => N-Succinyl-2-L-amino-6-oxoheptanedioate. Succinyl-CoA + 2,3,4,5-Tetrahydrodipicolinate + H2O <=> CoA + N-Succinyl-2-L-amino-6-oxoheptanedioate (R04365, EC 2.3.1.117). Catalysed by 2,3,4,5-tetrahydropyridine-2,6-dicarboxylate N-succinyltransferase: dapD (LMA04_08265).
6) N-Succinyl-2-L-amino-6-oxoheptanedioate <=> N-Succinyl-LL-2,6-diaminoheptanedioate. N-Succinyl-LL-2,6-diaminoheptanedioate + 2-Oxoglutarate <=> N-Succinyl-2-L-amino-6-oxoheptanedioate + L-Glutamate (R04475, EC 2.6.1.17). Catalysed by acetylornithine/N-succinyldiaminopimelate aminotransferase: LMA04_10835.
7) N-Succinyl-LL-2,6-diaminoheptanedioate => LL-2,6-Diaminoheptanedioate. N-Succinyl-LL-2,6-diaminoheptanedioate + H2O <=> Succinate + LL-2,6-Diaminoheptanedioate (R02734, EC 3.5.1.18). Catalysed by succinyl-diaminopimelate desuccinylase: dapE (LMA04_18120).
8) LL-2,6-Diaminoheptanedioate <=> meso-2,6-Diaminoheptanedioate (R02735, EC 5.1.1.7). Catalysed by diaminopimelate epimerase: dapF (LMA04_13260).
9) meso-2,6-Diaminoheptanedioate => L-Lysine. meso-2,6-Diaminoheptanedioate <=> L-Lysine + CO2 (R00451, EC 4.1.1.20). Catalysed by diaminopimelate decarboxylase: lysA (LMA04_16205).

[Further reactions]
  meso-2,6-Diaminoheptanedioate => UDP-N-acetylmuramoyl-L-alanyl-gamma-D-glutamyl-meso-2,6-diaminopimelate. ATP + UDP-N-acetylmuramoyl-L-alanyl-D-glutamate + meso-2,6-Diaminoheptanedioate <=> ADP + Orthophosphate + UDP-N-acetylmuramoyl-L-alanyl-gamma-D-glutamyl-meso-2,6-diaminopimelate (R02788, EC 6.3.2.13). Catalysed by UDP-N-acetylmuramoyl-L-alanyl-D-glutamate--2,6-diaminopimelate ligase: murE (LMA04_08635).
  UDP-N-acetylmuramoyl-L-alanyl-gamma-D-glutamyl-meso-2,6-diaminopimelate => UDP-N-acetylmuramoyl-L-alanyl-D-glutamyl-6-carboxy-L-lysyl-D-alanyl-D-alanine. ATP + UDP-N-acetylmuramoyl-L-alanyl-gamma-D-glutamyl-meso-2,6-diaminopimelate + D-Alanyl-D-alanine <=> ADP + Orthophosphate + UDP-N-acetylmuramoyl-L-alanyl-D-glutamyl-6-carboxy-L-lysyl-D-alanyl-D-alanine (R04617, EC 6.3.2.10). Catalysed by UDP-N-acetylmuramoyl-tripeptide--D-alanyl-D-alanine ligase: murF (LMA04_08630).
  L-Homoserine <=> L-Aspartate 4-semialdehyde. L-Homoserine + NAD+ <=> L-Aspartate 4-semialdehyde + NADH + H+ (R01773, EC 1.1.1.3). Catalysed by bifunctional aspartokinase / homoserine dehydrogenase 1: thrA; bifunctional aspartokinase / homoserine dehydrogenase 2: LMA04_12945.
  L-Homoserine <=> L-Aspartate 4-semialdehyde. L-Homoserine + NADP+ <=> L-Aspartate 4-semialdehyde + NADPH + H+ (R01775, EC 1.1.1.3). Catalysed by bifunctional aspartokinase / homoserine dehydrogenase 1: thrA; bifunctional aspartokinase / homoserine dehydrogenase 2: LMA04_12945.

The pathway described above: Lysine biosynthesis - Pseudescherichia vulneris
KEGG pathway pvj00300
Class: Metabolism > Amino acid metabolism

[Modules complete in this genome]
  Lysine biosynthesis, succinyl-DAP pathway, aspartate => lysine (M00016)
